Pathway: C5-Branched dibasic acid metabolism - Alicyclobacillus fastidiosus
KEGG pathway afas00660
Organism: Alicyclobacillus fastidiosus (Prokaryotes > Bacteria > Bacilli > Alicyclobacillus)
The steps and any description are KEGG's general ones. This genome's genes are matched to them by orthology.
Class: Metabolism > Carbohydrate metabolism

Isoleucine biosynthesis, pyruvate => 2-oxobutanoate (module M00535, partly present)
1. Pyruvate => (R)-2-Methylmalate. Reaction R07399. No gene is listed for this step.
2. (R)-2-Methylmalate <=> 2-Methylmaleate. (R)-2-Methylmalate <=> 2-Methylmaleate + H2O (R03896, EC 4.2.1.35). Catalysed by 3-isopropylmalate/(R)-2-methylmalate dehydratase large subunit: leuC (NZD89_07800); 3-isopropylmalate/(R)-2-methylmalate dehydratase small subunit: leuD (NZD89_07805).
3. 2-Methylmaleate <=> D-erythro-3-Methylmalate. 2-Methylmaleate + H2O <=> D-erythro-3-Methylmalate (R03898, EC 4.2.1.35). Catalysed by 3-isopropylmalate/(R)-2-methylmalate dehydratase large subunit: leuC; 3-isopropylmalate/(R)-2-methylmalate dehydratase small subunit: leuD.
4. D-erythro-3-Methylmalate <=> 2-Oxobutanoate. 2-Oxobutanoate + CO2 + NADH + H+ <=> D-erythro-3-Methylmalate + NAD+ (R00994, EC 1.1.1.85). Catalysed by 3-isopropylmalate dehydrogenase: leuB (NZD89_07795).

Further reactions
- Pyruvate => Parapyruvate. Parapyruvate <=> 2 Pyruvate (R00008, EC 4.1.3.17). Catalysed by 4-hydroxy-4-methyl-2-oxoglutarate aldolase: NZD89_06630, NZD89_23960.
- Pyruvate => (S)-2-Acetolactate. (S)-2-Acetolactate + CO2 <=> 2 Pyruvate (R00226, EC 2.2.1.6). Catalysed by acetolactate synthase I/II/III large subunit: ilvB (NZD89_07775); acetolactate synthase I/III small subunit: ilvN (NZD89_07780).
- Itaconate <=> Itaconyl-CoA. ATP + Itaconate + CoA <=> ADP + Orthophosphate + Itaconyl-CoA (R02404, EC 6.2.1.5). Catalysed by succinyl-CoA synthetase alpha subunit: sucD (NZD89_17995); succinyl-CoA synthetase beta subunit: sucC (NZD89_18000).
- Itaconyl-CoA <=> Itaconate. Succinyl-CoA + Itaconate <=> Succinate + Itaconyl-CoA (R02407, EC 2.8.3.-). Catalysed by itaconate CoA-transferase: NZD89_12230.
- (S)-2-Methylmalate <=> (3S)-Citramalyl-CoA. Succinyl-CoA + (S)-2-Methylmalate <=> Succinate + (3S)-Citramalyl-CoA (R03154, EC 2.8.3.22). Catalysed by itaconate CoA-transferase: NZD89_12230.
